Biotin biosynthesis in Nitrococcus mobilis Nb-231

Class: Cofactor biosynthesis. Proteins placed by automatic annotation (unreviewed entries).

Sub-pathway: 7,8-diaminononanoate from 8-amino-7-oxononanoate (SAM route)
Step 1 of 1: adenosylmethionine--8-amino-7-oxononanoate transaminase (EC 2.6.1.62). Genes: bioA (NB231_16503, A4BMA1)
  (8S)-8-amino-7-oxononanoate + S-adenosyl-L-methionine = S-adenosyl-4-methylsulfanyl-2-oxobutanoate + (7R,8S)-7,8-diammoniononanoate [RHEA:16861]

Sub-pathway: biotin from 7,8-diaminononanoate
Step 1 of 2: dethiobiotin synthase (EC 6.3.3.3). Genes: bioD (NB231_16498, A4BMA0)
  (7R,8S)-7,8-diammoniononanoate + CO2 + ATP = (4R,5S)-dethiobiotin + ADP + phosphate + 3 H(+) [RHEA:15805]
  (7R,8S)-8-amino-7-(carboxyamino)nonanoate + ATP = (4R,5S)-dethiobiotin + ADP + phosphate + H(+) [RHEA:63684]
Step 2 of 2: biotin synthase (EC 2.8.1.6). Genes: bioB (NB231_06046, A4BQS6)
  (4R,5S)-dethiobiotin + (sulfur carrier)-SH + 2 reduced [2Fe-2S]-[ferredoxin] + 2 S-adenosyl-L-methionine = (sulfur carrier)-H + biotin + 2 5'-deoxyadenosine + 2 L-methionine + 2 oxidized [2Fe-2S]-[ferredoxin] [RHEA:22060]

Not placed at a step:
Member: malonyl-[acyl-carrier protein] O-methyltransferase (EC 2.1.1.197). Genes: bioC (NB231_06041, A4BQS5)
  malonyl-[ACP] + S-adenosyl-L-methionine = malonyl-[ACP] methyl ester + S-adenosyl-L-homocysteine [RHEA:17105]
